Urea cycle in Marinithermofilum abyssi

Class: Nitrogen metabolism. Proteins placed by automatic annotation (unreviewed entries).

Sub-pathway: L-ornithine and urea from L-arginine
Step 1 of 1: arginase (EC 3.5.3.1). Genes: rocF (GCM10011571_26900, A0A8J2VIH2)
  L-arginine + H2O = urea + L-ornithine [RHEA:20569]
